Organism: Oryza sativa ssp. japonica
Source: MapMan bin assignment (PLAZA 5.0)

Genes assigned to this bin (1):
- LOC4343070 (photosystem I reaction center subunit IV, chloroplastic)

MapMan bin: Photosynthesis > photophosphorylation > photosystem I > PS-I complex > component PsaE
Identifier: 1.1.4.2.5
Parent bin: Photosynthesis > photophosphorylation > photosystem I > PS-I complex
